RNA processing > organelle machinery > plastidial mRNA stabilisation > ribonucleoprotein (CP31)
Amborella trichopoda, MapMan bin assignment (PLAZA 5.0)

Identifier: 16.11.2.2
Parent bin: RNA processing > organelle machinery > plastidial mRNA stabilisation

Genes assigned to this bin (2):
- ATR0199G030
- ATR0751G214
